Bile acid metabolism in Bacillus pumilus SAFR 032
Subsystem of AGORA2 Bacillus pumilus SAFR 032, a genome-scale metabolic model of Bacillus pumilus SAFR 032, version 2.01. It holds 3 reactions and 6 genes.

1. Glycodeoxycholate hydrolysis by bile salt hydrolase (EC 3.5.1.24)
   Glycodeoxycholic Acid + H2O → deoxycholic acid + Glycine + H+  (extracellular space)
   Genes: WP_041815777.1 or BPUM_RS05920 or BPUM_RS08230 or BPUM_RS15965 or BPUM_RS08230 or BPUM_RS05920 or BPUM_RS15965 or BPUM_RS11950

2. rxn03289
   3alpha,7alpha,12alpha,24-Tetrahydroxy-5beta-cholestanoyl-CoA + NAD+ ⇌ 3alpha,7alpha,12alpha-trihydroxy-24-oxo-5beta-cholestan-26-oyl-CoA(4-) + H+ + NADH  (cytosol)
   Genes: BPUM_RS14700 or BPUM_RS14700

3. Taurodeoxycholate hydrolysis by bile salt hydrolase (EC 3.5.1.24)
   H2O + Taurodeoxycholic acid → deoxycholic acid + Taurine  (extracellular space)
   Genes: BPUM_RS11950 or BPUM_RS15965 or BPUM_RS05920 or BPUM_RS08230 or BPUM_RS08230 or WP_041815777.1 or BPUM_RS05920 or BPUM_RS15965

Genes: WP_041815777.1, BPUM_RS05920, BPUM_RS08230, BPUM_RS15965, BPUM_RS11950, BPUM_RS14700